A KEGG organism pathway
Organism: Paenibacillus baekrokdamisoli (Prokaryotes > Bacteria > Bacilli > Paenibacillus)
Genes are placed on KEGG's reference pathway by orthology. The organism may not use every step.

[Reaction sequence 1]
(1) L-Arginine => Agmatine. L-Arginine <=> Agmatine + CO2 (R00566, EC 4.1.1.19). Catalysed by arginine decarboxylase: speA (Back11_25040).
(2) Agmatine => Putrescine. Agmatine + H2O <=> Putrescine + Urea (R01157, EC 3.5.3.11). Catalysed by agmatinase: speB (Back11_45180).
(3) New starting compound: S-Adenosyl-L-methionine => S-Adenosylmethioninamine. S-Adenosyl-L-methionine + H+ <=> S-Adenosylmethioninamine + CO2 (R00178, EC 4.1.1.50). Catalysed by S-adenosylmethionine decarboxylase: speD_1 (Back11_05410), speD_2 (Back11_36310).
(4) S-Adenosylmethioninamine + Putrescine => Spermidine. S-Adenosylmethioninamine + Putrescine <=> 5'-Methylthioadenosine + Spermidine (R01920, EC 2.5.1.16). Catalysed by spermidine synthase: Back11_13590, speE (Back11_45190).

[Reaction sequence 2]
(1) L-Ornithine <=> L-Glutamate 5-semialdehyde. L-Ornithine + 2-Oxoglutarate <=> L-Glutamate 5-semialdehyde + L-Glutamate (R00667, EC 2.6.1.13). Catalysed by ornithine--oxo-acid transaminase: rocD (Back11_62230).
(2) L-Glutamate 5-semialdehyde <=> (S)-1-Pyrroline-5-carboxylate. L-Glutamate 5-semialdehyde <=> (S)-1-Pyrroline-5-carboxylate + H2O (R03314). Non-enzymatic.
(3) (S)-1-Pyrroline-5-carboxylate <=> L-Proline. L-Proline + NAD+ <=> (S)-1-Pyrroline-5-carboxylate + NADH + H+ (R01248, EC 1.5.1.2). Catalysed by pyrroline-5-carboxylate reductase: proC (Back11_10100). Alternatively: L-Proline + NADP+ <=> (S)-1-Pyrroline-5-carboxylate + NADPH + H+ (R01251, EC 1.5.1.2). Catalysed by pyrroline-5-carboxylate reductase: proC.
(4) L-Proline => (S)-1-Pyrroline-5-carboxylate. L-Proline + Quinone <=> (S)-1-Pyrroline-5-carboxylate + Hydroquinone (R01253, EC 1.5.5.2). Catalysed by proline dehydrogenase: Back11_30930, putA (Back11_62240).

[Reaction sequence 3]
(1) L-Glutamate => L-Glutamyl 5-phosphate. ATP + L-Glutamate <=> ADP + L-Glutamyl 5-phosphate (R00239, EC 2.7.2.11). Catalysed by glutamate 5-kinase: proB (Back11_10120).
(2) L-Glutamyl 5-phosphate => L-Glutamate 5-semialdehyde. L-Glutamate 5-semialdehyde + Orthophosphate + NADP+ <=> L-Glutamyl 5-phosphate + NADPH + H+ (R03313, EC 1.2.1.41). Catalysed by glutamate-5-semialdehyde dehydrogenase: proA (Back11_10110).
(3) L-Glutamate 5-semialdehyde <=> (S)-1-Pyrroline-5-carboxylate. L-Glutamate 5-semialdehyde <=> (S)-1-Pyrroline-5-carboxylate + H2O (R03314). Non-enzymatic.
(4) (S)-1-Pyrroline-5-carboxylate <=> L-Proline. Reaction R01251 (proC), as in step 3 of reaction sequence 2.

[Further reactions]
L-Glutamate 5-semialdehyde => L-Glutamate. L-Glutamate 5-semialdehyde + NADP+ + H2O <=> L-Glutamate + NADPH + H+ (R13148, EC 1.2.1.88). Catalysed by 1-pyrroline-5-carboxylate dehydrogenase: rocA (Back11_62250).
L-Arginine => L-Ornithine. L-Arginine + H2O <=> L-Ornithine + Urea (R00551, EC 3.5.3.1). Catalysed by arginase: rocF (Back11_22650).
N(omega)-Hydroxyarginine => Nitric oxide. 2 N(omega)-Hydroxyarginine + Reduced flavodoxin + 2 Oxygen <=> 2 L-Citrulline + 2 Nitric oxide + Oxidized flavodoxin + 2 H2O (R11713, EC 1.14.14.47). Catalysed by nitric-oxide synthase, bacterial: nos (Back11_50640).
4-Guanidinobutanamide => 4-Guanidinobutanoate. 4-Guanidinobutanamide + H2O <=> 4-Guanidinobutanoate + Ammonia (R03180, EC 3.5.1.4). Catalysed by amidase: gatA_1 (Back11_18670), Back11_43370.
L-Arginine => N(omega)-Hydroxyarginine. 2 L-Arginine + 2 Reduced flavodoxin + 2 Oxygen <=> 2 N(omega)-Hydroxyarginine + 2 Oxidized flavodoxin + 2 H2O (R11712, EC 1.14.14.47). Catalysed by nitric-oxide synthase, bacterial: nos.
Putrescine => N-Acetylputrescine. Acetyl-CoA + Putrescine <=> CoA + N-Acetylputrescine (R01154, EC 2.3.1.57). Catalysed by diamine N-acetyltransferase: bltD (Back11_56530), Back11_57660.
Creatinine <=> Creatine. Creatinine + H2O <=> Creatine (R01884, EC 3.5.2.10). Catalysed by creatinine amidohydrolase: Back11_07900, Back11_55770.
L-Glutamate 5-semialdehyde => L-Glutamate. L-Glutamate 5-semialdehyde + NAD+ + H2O <=> L-Glutamate + NADH + H+ (R00245, EC 1.2.1.88). Catalysed by 1-pyrroline-5-carboxylate dehydrogenase: rocA.
(S)-1-Pyrroline-5-carboxylate => L-Glutamate. (S)-1-Pyrroline-5-carboxylate + NAD+ + 2 H2O <=> L-Glutamate + NADH + H+ (R00707, EC 1.2.1.88). Catalysed by 1-pyrroline-5-carboxylate dehydrogenase: rocA.
L-1-Pyrroline-3-hydroxy-5-carboxylate => Hydroxyproline. Hydroxyproline + NAD+ <=> L-1-Pyrroline-3-hydroxy-5-carboxylate + NADH + H+ (R03291, EC 1.5.1.2). Catalysed by pyrroline-5-carboxylate reductase: proC.
L-1-Pyrroline-3-hydroxy-5-carboxylate => Hydroxyproline. Hydroxyproline + NADP+ <=> L-1-Pyrroline-3-hydroxy-5-carboxylate + NADPH + H+ (R03293, EC 1.5.1.2). Catalysed by pyrroline-5-carboxylate reductase: proC.
L-4-Hydroxyglutamate semialdehyde => L-erythro-4-Hydroxyglutamate. L-erythro-4-Hydroxyglutamate + NADH + H+ <=> L-4-Hydroxyglutamate semialdehyde + NAD+ + H2O (R05051, EC 1.2.1.88). Catalysed by 1-pyrroline-5-carboxylate dehydrogenase: rocA.
L-1-Pyrroline-3-hydroxy-5-carboxylate => L-erythro-4-Hydroxyglutamate. L-1-Pyrroline-3-hydroxy-5-carboxylate + NAD+ + 2 H2O <=> L-erythro-4-Hydroxyglutamate + NADH + H+ (R04444, EC 1.2.1.88). Catalysed by 1-pyrroline-5-carboxylate dehydrogenase: rocA.
L-1-Pyrroline-3-hydroxy-5-carboxylate => L-erythro-4-Hydroxyglutamate. L-1-Pyrroline-3-hydroxy-5-carboxylate + NADP+ + 2 H2O <=> L-erythro-4-Hydroxyglutamate + NADPH + H+ (R04445, EC 1.2.1.88). Catalysed by 1-pyrroline-5-carboxylate dehydrogenase: rocA.
Peptide => L-Proline. Peptide + H2O <=> L-Proline + Peptide (R00135, EC 3.4.11.5). Catalysed by proline iminopeptidase: Back11_20270.

This pathway is Arginine and proline metabolism - Paenibacillus baekrokdamisoli.
KEGG pathway pbk00330
Class: Metabolism > Amino acid metabolism

[Modules complete in this genome]
Polyamine biosynthesis, arginine => agmatine => putrescine => spermidine (M00133)
Proline biosynthesis, glutamate => proline (M00015)
Proline degradation, proline => glutamate (M00970)
Proline metabolism (M00972)
